Reactions with no subsystem in Brevundimonas aveniformis DSM 17977
Subsystem of EMBL GEMs Brevundimonas aveniformis DSM 17977, a genome-scale metabolic model of Brevundimonas aveniformis DSM 17977. It holds 17 reactions and 10 genes.

- H+ + Nicotinamide adenine dinucleotide - reduced + Ammonium + Pyruvate → L-Alanine + H2O + Nicotinamide adenine dinucleotide in the cytosol. L-alanine dehydrogenase (EC 1.4.1.1), encoded by WP_029086797.1.
- 0.000215957 10-Formyltetrahydrofolate + 0.497466 L-Alanine + 0.000215957 S-Adenosyl-L-methionine + 0.286451 L-Arginine + 0.233442 L-Asparagine + 0.233442 L-Aspartate + 52.4155 ATP + 0.00504062 Calcium + 0.00504062 Chloride + 0.000557809 Coenzyme A + 9.68419e-05 Co2+ + 0.129292 CTP + 0.000686609 Cu2+ + 0.0886878 L-Cysteine + 0.0253397 DATP + 0.0261638 DCTP + 0.0261638 DGTP + 0.0253397 DTTP + 0.000215957 Flavin adenine dinucleotide oxidized + 0.00650293 Fe2+ + 0.00756142 Fe3+ + 0.254849 L-Glutamine + 0.254849 L-Glutamate + 0.59329 Glycine + 0.208303 GTP + 47.0666 H2O + 0.0917461 L-Histidine + 0.281354 L-Isoleucine + 0.189029 Potassium + 0.436303 L-Leucine + 0.332324 L-Lysine + 0.148832 L-Methionine + 0.00840103 Magnesium + 0.000215957 5,10-Methylenetetrahydrofolate + 0.000669178 Mn2+ + 9.68419e-05 Menaquinol 8 + 0.00177318 Nicotinamide adenine dinucleotide + 0.000432883 Nicotinamide adenine dinucleotide phosphate + 0.179414 L-Phenylalanine + 0.214074 L-Proline + 0.000215957 Pyridoxal 5'-phosphate + 0.000215957 Riboflavin + 0.208977 L-Serine + 0.004201 Sulfate + 0.000215957 5,6,7,8-Tetrahydrofolate + 0.000215957 Thiamine diphosphate + 0.245675 L-Threonine + 0.0550478 L-Tryptophan + 0.133541 L-Tyrosine + 0.0968419 Undecaprenyl-diphospho-N-acetylmuramoyl-(N-acetylglucosamine)-L-ala-D-glu-meso-2,6-diaminopimeloyl-D-ala-D-ala + 0.139553 UTP + 0.409798 L-Valine + 0.000330231 Zinc → 52.2462 ADP + 52.2462 H+ + 52.242 Phosphate + 0.749462 Diphosphate in the cytosol. Biomass reaction, no gene assigned.
- Nicotinamide adenine dinucleotide + 1-Propanol ⇌ H+ + Nicotinamide adenine dinucleotide - reduced + Propanal in the cytosol. Alcohol dehydrogenase (propanol) (EC 1.1.1.202), encoded by WP_029086006.1.
- L-Homocysteine + L-Serine → H2O + L Cystathionine in the cytosol. Cystathionine b synthase, no gene assigned.
- H2O + L Cystathionine → 2-Oxobutanoate + L-Cysteine + Ammonium in the cytosol. Cystathionine g lyase, encoded by WP_029087191.1.
- 2 Reduced glutathione + S-Sulfo-L-cysteine ⇌ L-Cysteine + Oxidized glutathione + H+ + Sulfite in the cytosol. SCYSSL, no gene assigned.
- (S)-3-Hydroxydodecanoyl-CoA ⇌ H2O + Trans Dodec 2 enoyl CoA in the cytosol. 3 hydroxyacyl CoA dehydratase  3 hydroxydodecanoyl CoA, encoded by WP_029087476.1.
- Glutaredoxin (oxidized) + 2 Reduced glutathione → Glutaredoxin (reduced) + Oxidized glutathione in the cytosol. Glutaredoxin reductase (EC 1.8.4.2), encoded by WP_029086342.1 or WP_029087538.1.
- H+ + Bicarbonate ⇌ Carbonic acid in the cytosol. Carboxylic acid dissociation, no gene assigned.
- Acetoacetyl-CoA + H+ + Nicotinamide adenine dinucleotide - reduced ⇌ Nicotinamide adenine dinucleotide + S 3 Hydroxybutyryl CoA in the cytosol. 3 hydroxyacyl CoA dehydrogenase  acetoacetyl CoA, encoded by WP_029086011.1.
- S 3 Hydroxybutyryl CoA ⇌ Crotonoyl-CoA + H2O in the cytosol. 3 hydroxyacyl CoA dehydratase  3 hydroxybutanoyl CoA, encoded by WP_029087476.1.
- 5-Formamido-1-(5-phospho-D-ribosyl)imidazole-4-carboxamide → H2O + IMP in the cytosol. IMP cyclohydrolase (EC 3.5.4.10), encoded by WP_029086395.1.
- 3-Oxohexanoyl-CoA + Coenzyme A → Acetyl-CoA + Butanoyl-CoA in the cytosol. 3-ketoacyl-CoA thiolase (EC 2.3.1.9), encoded by WP_029086116.1.
- Acetoacetyl-CoA + Acetyl-CoA + H2O → Coenzyme A + H+ + Hydroxymethylglutaryl CoA in the cytosol. Hydroxymethylglutaryl CoA synthase (ir) (EC 2.3.3.10), no gene assigned.
- Coenzyme A + Pyruvate + Ferredoxin (oxidized form 4:2) ⇌ Acetyl-CoA + CO2 + H+ + Ferredoxin (reduced form 4:2) in the cytosol. Pyruvate synthase, no gene assigned.
- 3-Oxodecanoyl-CoA + Coenzyme A → Acetyl-CoA + Octanoyl-CoA (n-C8:0CoA) in the cytosol. 3-ketoacyl-CoA thiolase (EC 2.3.1.9), no gene assigned.
- 3-Phospho-D-glyceroyl phosphate + ADP ⇌ 3-Phospho-D-glycerate + ATP in the cytosol. Phosphoglycerate kinase, encoded by WP_035303987.1.